7,8-dihydroneopterin triphosphate biosynthesis in Phytopseudomonas argentinensis

Class: Cofactor biosynthesis. Proteins placed by automatic annotation (unreviewed entries).

Sub-pathway: 7,8-dihydroneopterin triphosphate from GTP
Step 1 of 1: GTP cyclohydrolase I (EC 3.5.4.16). Genes: folE (SAMN05216602_2148, A0A1I3JYK4), folE (SAMN05216602_2910, A0A1I3L5W2), folE2 (SAMN05216602_3492, A0A1I3MIL3)
  GTP + H2O = 7,8-dihydroneopterin 3'-triphosphate + formate + H(+) [RHEA:17473]
